A KEGG organism pathway
Organism: Desulfosarcina widdelii (Prokaryotes > Bacteria > Thermodesulfobacteriota > Desulfosarcina)
Projected from a reference pathway through KEGG orthologs, so not all of it need apply to this organism.

## Interactions and regulation (reference wiring, genes placed by orthology)
Orthophosphate is linked to the complex of pstB1/pstB + DSCW_40930 [pstA]/DSCW_58540 [pstA] + pstC/DSCW_40940 [pstC] + DSCW_40950 [pstS]/DSCW_53750 [pstS]/DSCW_58520 [pstS] (relation type not given).
Molybdate/Tungstate is linked to the complex of DSCW_54640 [wtpC] + DSCW_54630 [wtpB] + DSCW_54620 [wtpA] (relation type not given).
Tungstate is linked to the complex of DSCW_54420 [tupC] + DSCW_54410 [tupB] + DSCW_44820 [tupA]/DSCW_54400 [tupA] (relation type not given).
Lipopolysaccharide is linked to the complex of DSCW_50840 [wzt] + DSCW_50850 [wzm] (relation type not given).
Taurine is linked to the complex of DSCW_34520 [tauC] + DSCW_34530 [tauA] (relation type not given).
4-Amino-5-hydroxymethyl-2-methylpyrimidine/N-Formyl-4-amino-5-aminomethyl-2-methylpyrimidine is linked to the complex of DSCW_58860 [thiZ] + DSCW_58850 [thiX] + DSCW_58840 [thiY] (relation type not given).
L-Glutamate/L-Aspartate is linked to the complex of DSCW_27530 [gltJ] + gltK + gltI (relation type not given).
Spermidine/Putrescine is linked to the complex of potA group (potA, potG, DSCW_20770 [potA], DSCW_30460 [potA]) + potB_1 group (potB_1, potB_2, DSCW_30450 [potB], DSCW_57410 [potB]) + DSCW_20750 [potC] group (DSCW_20750 [potC], DSCW_30440 [potC], DSCW_57400 [potC], DSCW_62350 [potC]) + potD-A group (potD-A, DSCW_20760 [potD], DSCW_30430 [potD], DSCW_62320 [potD]) (relation type not given).
Fe3+ is linked to the complex of fbpC + DSCW_57740 [afuB] + DSCW_57760 [afuA] (relation type not given).
Molybdate is linked to the complex of DSCW_17430 [modF] + DSCW_56390 [modC] + DSCW_56380 [modB] + DSCW_56370 [modA] (relation type not given).
L-Amino acid is linked to the complex of DSCW_64100 [aapP] + DSCW_64090 [aapM] + DSCW_64080 [aapQ] + DSCW_64070 [aapJ] (relation type not given).
Lipoprotein is linked to the complex of lolD + DSCW_13200 [lolC_E_F]/DSCW_14260 [lolC_E_F] (relation type not given).
L-Arginine/L-Ornithine is linked to the complex of DSCW_64850 [aotP] + DSCW_64870 [aotQ] + DSCW_64880 [aotM] + argT (relation type not given).
Lipopolysaccharide is linked to the complex of yhbG + lptG + lptF (relation type not given).
Betaine/Choline/L-Proline is linked to the complex of DSCW_18650 [proV] + DSCW_18640 [proW] + proX (relation type not given).
L-Valine/L-Leucine/L-Isoleucine is linked to the complex of livF_1 group (livF_1, livF_2, DSCW_09260 [livF], DSCW_25010 [livF], DSCW_38990 [livF], DSCW_43570 [livF], DSCW_44000 [livF], DSCW_45770 [livF], DSCW_53570 [livF], DSCW_56280 [livF]) + livG group (livG, DSCW_09270 [livG], DSCW_25020 [livG], DSCW_39000 [livG], DSCW_43580 [livG], DSCW_43990 [livG], DSCW_45820 [livG], DSCW_47140 [livG], DSCW_53610 [livG], DSCW_54840 [livG], DSCW_56290 [livG]) + livM group (livM, DSCW_02080 [livM], DSCW_09280 [livM], DSCW_25030 [livM], DSCW_39010 [livM], DSCW_43590 [livM], DSCW_43980 [livM], DSCW_45790 [livM], DSCW_53580 [livM], DSCW_54850 [livM], DSCW_56300 [livM]) + livH_1 group (livH_1, livH_2, DSCW_09290 [livH], DSCW_25040 [livH], DSCW_39020 [livH], DSCW_43600 [livH], DSCW_43970 [livH], DSCW_45800 [livH], DSCW_53590 [livH], DSCW_54860 [livH], DSCW_56310 [livH]) + livK-1 group (livK-1, DSCW_02060 [livK], DSCW_03210 [livK], DSCW_09300 [livK], DSCW_25050 [livK], DSCW_28070 [livK], DSCW_28090 [livK], DSCW_31350 [livK], DSCW_32520 [livK], DSCW_32950 [livK], DSCW_39030 [livK], DSCW_43610 [livK], DSCW_44010 [livK], DSCW_45780 [livK], DSCW_46520 [livK], DSCW_53600 [livK], DSCW_54870 [livK], DSCW_55340 [livK], DSCW_56320 [livK]) (relation type not given).
D-Methionine is linked to the complex of metN + metI2 + metQ (relation type not given).
Phospholipid is linked to the complex of DSCW_43220 [mlaF] + DSCW_35060 [mlaE]/DSCW_43210 [mlaE] + DSCW_43240 [mlaC] + DSCW_35040 [mlaD]/DSCW_43230 [mlaD] (relation type not given).
Adenosine/Inosine/Uridine is linked to the complex of DSCW_40630 [bmpA]/DSCW_41970 [bmpA] + DSCW_40600 [nupC]/DSCW_42000 [nupC] + DSCW_40620 [nupA]/DSCW_41980 [nupA] + DSCW_40610 [nupB]/DSCW_41990 [nupB] (relation type not given).
Zinc cation is linked to the complex of DSCW_42960 [znuC] + DSCW_42970 [znuB] + DSCW_42950 [znuA] (relation type not given).
Cobalt ion is linked to the complex of cbiQ + cbiM + DSCW_43140 [cbiO] (relation type not given).
Nickel is linked to the complex of cbiQ + cbiM + DSCW_43140 [cbiO] + DSCW_39190 [cbiK]/DSCW_43100 [cbiK] (relation type not given).
Biotin is linked to the complex of DSCW_00240 [bioN] + DSCW_00230 [bioM] + DSCW_00220 [bioY] (relation type not given).
Biotin is linked to DSCW_00220 [bioY] (relation type not given).
sn-Glycerol 3-phosphate is linked to the complex of DSCW_42630 [ugpC]/DSCW_57670 [ugpC] + ugpE/DSCW_57640 [ugpE] + DSCW_42650 [ugpA]/DSCW_57650 [ugpA] + ugpB/DSCW_57660 [ugpB] (relation type not given).
Glycerol is linked to the complex of DSCW_41300 [glpS] + DSCW_41330 [glpQ] + DSCW_41320 [glpP] + DSCW_41350 [glpV] + DSCW_41310 [glpT] (relation type not given).

## Genes
DSCW_44820: ABC transporter substrate-binding protein [K05772]
DSCW_54400: tungsten ABC transporter substrate-binding protein [K05772]
DSCW_54410: ABC transporter permease [K05773]
DSCW_54420: hypothetical protein [K06857; EC 7.3.2.6]
DSCW_54620: tungstate ABC transporter substrate-binding protein WtpA [K15495]
DSCW_54630: molybdenum ABC transporter permease [K15496]
DSCW_54640: sulfate ABC transporter ATP-binding protein [K15497; EC 7.3.2.5, 7.3.2.6]
DSCW_34530: taurine ABC transporter substrate-binding protein [K15551]
DSCW_34520: ABC transporter permease [K15552]
DSCW_58840: putative thiamine biosynthesis protein [K15598]
DSCW_58850: ABC transporter permease [K15599]
DSCW_58860: ABC transporter ATP-binding protein [K15600]
DSCW_56370: molybdenum ABC transporter substrate-binding protein [K02020]
DSCW_56380: molybdate ABC transporter permease [K02018]
DSCW_56390: ABC transporter ATPase [K02017; EC 7.3.2.5]
DSCW_17430: molybdate ABC transporter ATP-binding protein ModF [K05776]
DSCW_57760: putative 2-aminoethylphosphonate ABC transporter substrate-binding protein [K02012]
DSCW_57740: phosphonate ABC transporter permease [K02011]
fbpC (DSCW_57750): Fe(3+) ions import ATP-binding protein FbpC [K02010; EC 7.2.2.7]
DSCW_20760: hypothetical protein [K11069]
DSCW_30430: spermidine/putrescine ABC transporter substrate-binding protein [K11069]
potD-A (DSCW_57430): spermidine/putrescine-binding periplasmic protein 2 [K11069]
DSCW_62320: hypothetical protein [K11069]
DSCW_20750: hypothetical protein [K11070]
DSCW_30440: spermidine/putrescine ABC transporter permease [K11070]
DSCW_57400: ornithine carbamoyltransferase [K11070]
DSCW_62350: hypothetical protein [K11070]
potB_1 (DSCW_20740): spermidine/putrescine ABC transporter permease [K11071]
DSCW_30450: spermidine/putrescine ABC transporter permease [K11071]
DSCW_57410: hypothetical protein [K11071]
potB_2 (DSCW_62340): spermidine/putrescine ABC transporter permease [K11071]
DSCW_20770: hypothetical protein [K11072; EC 7.6.2.11]
DSCW_30460: spermidine/putrescine ABC transporter ATP-binding protein [K11072; EC 7.6.2.11]
potA (DSCW_57420): spermidine/putrescine import ATP-binding protein PotA [K11072; EC 7.6.2.11]
potG (DSCW_62330): polyamine-transporting ATPase [K11072; EC 7.6.2.11]
proX (DSCW_18630): glycine betaine ABC transporter substrate-binding protein [K02002]
DSCW_18640: glycine/betaine ABC transporter permease [K02001]
DSCW_18650: glycine betaine/L-proline ABC transporter ATP-binding protein [K02000; EC 7.6.2.9]
DSCW_43240: toluene tolerance protein [K07323]
DSCW_35040: hypothetical protein [K02067]
DSCW_43230: outer membrane lipid asymmetry maintenance protein MlaD [K02067]
DSCW_35060: ABC transporter permease [K02066]
DSCW_43210: ABC transporter permease [K02066]
DSCW_43220: ABC transporter ATP-binding protein [K02065]
DSCW_40630: ABC transporter substrate-binding protein [K07335]
DSCW_41970: ABC transporter substrate-binding protein [K07335]
DSCW_40610: ABC transporter permease [K23535]
DSCW_41990: ABC transporter permease [K23535]
DSCW_40600: ABC transporter permease [K23536]
DSCW_42000: ABC transporter permease [K23536]
DSCW_40620: sugar ABC transporter [K23537]
DSCW_41980: heme ABC transporter ATP-binding protein [K23537]
DSCW_41350: ABC transporter substrate-binding protein [K17321]
DSCW_41320: ABC transporter permease [K17322]
DSCW_41330: ABC transporter permease [K17323]
DSCW_41300: ABC transporter [K17324]
DSCW_41310: ABC transporter ATP-binding protein [K17325]
ugpB (DSCW_42640): sn-glycerol-3-phosphate-binding periplasmic protein UgpB [K05813]
DSCW_57660: ABC transporter substrate-binding protein [K05813]
DSCW_42650: glycerol-3-phosphate transporter permease [K05814]
DSCW_57650: ABC transporter permease [K05814]
ugpE (DSCW_42660): sn-glycerol-3-phosphate transport system permease protein UgpE [K05815]
DSCW_57640: ABC transporter permease [K05815]
DSCW_42630: sugar ABC transporter ATP-binding protein [K05816; EC 7.6.2.10]
DSCW_57670: sugar ABC transporter ATP-binding protein [K05816; EC 7.6.2.10]
DSCW_40950: phosphate ABC transporter substrate-binding protein [K02040]
DSCW_53750: hypothetical protein [K02040]
DSCW_58520: phosphate ABC transporter substrate-binding protein [K02040]
DSCW_40940: phosphate ABC transporter permease [K02037]
pstC (DSCW_58530): phosphate transport system permease protein [K02037]
DSCW_40930: phosphate ABC transporter permease [K02038]
DSCW_58540: phosphate transport system permease protein PstA [K02038]
pstB1 (DSCW_40920): phosphate import ATP-binding protein PstB 1 [K02036; EC 7.3.2.1]
pstB (DSCW_58550): phosphate import ATP-binding protein PstB [K02036; EC 7.3.2.1]
gltI (DSCW_27520): glutamate/aspartate ABC transporter substrate-binding protein [K10001]
gltK (DSCW_27540): glutamate/aspartate transporter permease GltK [K10002]
DSCW_27530: ABC transporter permease [K10003]
DSCW_64070: amino acid ABC transporter substrate-binding protein [K09969]
DSCW_64080: ABC transporter permease [K09970]
DSCW_64090: amino acid ABC transporter permease [K09971]
DSCW_64100: arginine ABC transporter ATP-binding protein [K09972; EC 7.4.2.1]
argT (DSCW_64860): ABC transporter substrate-binding protein [K10022]
DSCW_64880: amino acid ABC transporter permease [K10023]
DSCW_64870: histidine/lysine/arginine/ornithine ABC transporter permease HisQ [K10024]
DSCW_64850: histidine/lysine/arginine/ornithine ABC transporter ATP-binding protein HisP [K10025; EC 7.4.2.1]
DSCW_02060: branched-chain amino acid ABC transporter substrate-binding protein [K01999]
DSCW_03210: ABC transporter substrate-binding protein [K01999]
DSCW_09300: ABC transporter substrate-binding protein [K01999]
DSCW_25050: amino acid ABC transporter substrate-binding protein [K01999]
DSCW_28070: ABC transporter substrate-binding protein [K01999]
DSCW_28090: ABC transporter substrate-binding protein [K01999]
DSCW_31350: branched chain amino acid ABC transporter substrate-binding protein [K01999]
DSCW_32520: ABC transporter substrate-binding protein [K01999]
DSCW_32950: branched chain amino acid ABC transporter substrate-binding protein [K01999]
DSCW_39030: branched chain amino acid ABC transporter substrate-binding protein [K01999]
DSCW_43610: ABC transporter substrate-binding protein [K01999]
DSCW_44010: branched-chain amino acid ABC transporter substrate-binding protein [K01999]
DSCW_45780: branched-chain amino acid ABC transporter substrate-binding protein [K01999]
DSCW_46520: lipoprotein [K01999]
livK-1 (DSCW_47160): branched-chain amino acid ABC transporter substrate-binding protein [K01999]
DSCW_53600: branched chain amino acid ABC transporter substrate-binding protein [K01999]
DSCW_54870: branched-chain amino acid ABC transporter substrate-binding protein [K01999]
DSCW_55340: branched-chain amino acid ABC transporter substrate-binding protein [K01999]
DSCW_56320: ABC transporter substrate-binding protein [K01999]
livH_1 (DSCW_02070): branched-chain amino acid ABC transporter permease [K01997]
DSCW_09290: branched-chain amino acid ABC transporter permease [K01997]
DSCW_25040: branched-chain amino acid ABC transporter permease [K01997]
DSCW_39020: branched-chain amino acid ABC transporter permease [K01997]
DSCW_43600: branched-chain amino acid ABC transporter permease [K01997]
DSCW_43970: branched-chain amino acid ABC transporter permease [K01997]
DSCW_45800: branched-chain amino acid ABC transporter permease [K01997]
livH_2 (DSCW_47120): branched-chain amino acid ABC transporter permease [K01997]
DSCW_53590: branched-chain amino acid ABC transporter permease [K01997]
DSCW_54860: branched-chain amino acid ABC transporter permease [K01997]
DSCW_56310: branched-chain amino acid ABC transporter permease [K01997]
DSCW_02080: hypothetical protein [K01998]
DSCW_09280: branched-chain amino acid ABC transporter permease [K01998]
DSCW_25030: amino acid ABC transporter permease [K01998]
DSCW_39010: branched-chain amino acid ABC transporter permease [K01998]
DSCW_43590: branched-chain amino acid ABC transporter permease [K01998]
DSCW_43980: branched-chain amino acid ABC transporter permease [K01998]
DSCW_45790: branched-chain amino acid ABC transporter permease [K01998]
livM (DSCW_47130): branched-chain amino acid ABC transporter permease [K01998]
DSCW_53580: branched-chain amino acid ABC transporter permease [K01998]
DSCW_54850: branched-chain amino acid ABC transporter permease [K01998]
DSCW_56300: branched-chain amino acid ABC transporter permease [K01998]
livG (DSCW_02090): ABC transporter ATP-binding protein [K01995]
DSCW_09270: ABC transporter ATP-binding protein [K01995]
DSCW_25020: ABC transporter ATP-binding protein [K01995]
DSCW_39000: ABC transporter ATP-binding protein [K01995]
DSCW_43580: ABC transporter ATP-binding protein [K01995]
DSCW_43990: ABC transporter ATP-binding protein [K01995]
DSCW_45820: ABC transporter ATP-binding protein [K01995]
DSCW_47140: ABC transporter ATP-binding protein [K01995]
DSCW_53610: ABC transporter ATP-binding protein [K01995]
DSCW_54840: ABC transporter ATP-binding protein [K01995]
DSCW_56290: ABC transporter ATP-binding protein [K01995]
livF_1 (DSCW_02100): ABC transporter ATP-binding protein [K01996]
DSCW_09260: ABC transporter ATP-binding protein [K01996]
DSCW_25010: ABC transporter ATP-binding protein [K01996]
DSCW_38990: ABC transporter ATP-binding protein [K01996]
DSCW_43570: high-affinity branched-chain amino acid transport ATP-binding protein [K01996]
DSCW_44000: ABC transporter ATP-binding protein [K01996]
DSCW_45770: ABC transporter ATP-binding protein [K01996]
DSCW_53570: ABC transporter ATP-binding protein [K01996]
livF_2 (DSCW_54830): ABC transporter ATP-binding protein [K01996]
DSCW_56280: ABC transporter ATP-binding protein [K01996]
metQ (DSCW_12230): lipoprotein [K02073]
metI2 (DSCW_12210): methionine ABC transporter permease [K02072]
metN (DSCW_12200): methionine import ATP-binding protein MetN [K02071]
DSCW_66150: ABC transporter substrate-binding protein [K13893]
DSCW_66130: microcin C ABC transporter permease YejB [K13894]
DSCW_66140: peptide ABC transporter permease [K13895]
DSCW_42950: cation ABC transporter substrate-binding protein [K09815]
DSCW_42970: membrane protein [K09816]
DSCW_42960: zinc ABC transporter ATP-binding protein [K09817; EC 7.2.2.20]
cbiM (DSCW_43110): cobalt transporter CbiM [K02007]
cbiQ (DSCW_43130): cobalt ECF transporter T component CbiQ [K02008]
DSCW_43140: energy-coupling factor ABC transporter ATP-binding protein [K02006]
DSCW_39190: ABC transporter substrate-binding protein [K10094]
DSCW_43100: ATP-dependent DNA ligase [K10094]
DSCW_27480: hypothetical protein [K16915]
DSCW_43120: hypothetical protein [K16915]
DSCW_00220: biotin biosynthesis protein BioY [K03523]
DSCW_00240: energy-coupling factor transporter transmembrane protein EcfT [K16783]
DSCW_00230: ABC transporter ATP-binding protein [K16784; EC 7.6.2.-]
DSCW_50850: transport permease protein [K09690]
DSCW_50840: ABC transporter [K09691; EC 7.5.2.14]
DSCW_13200: ABC transporter permease [K09808]
DSCW_14260: ABC transporter permease [K09808]
lolD (DSCW_13210): lipoprotein-releasing system ATP-binding protein LolD [K09810; EC 7.6.2.-]
lptF (DSCW_15050): LPS export ABC transporter permease LptF [K07091]
lptG (DSCW_15040): LPS export ABC transporter permease LptG [K11720]
yhbG (DSCW_12650): ABC transporter ATP-binding protein [K06861; EC 7.5.2.5]
ftsX (DSCW_41150): cell division protein FtsX [K09811]
ftsE (DSCW_41160): cell division ATP-binding protein FtsE [K09812]
DSCW_67230: ABC transporter ATP-binding protein [K11085; EC 7.5.2.6]
DSCW_17260: multidrug ABC transporter ATP-binding protein [K18889]
DSCW_17270: lipid A ABC transporter permease/ATP-binding protein [K18890]
macB (DSCW_55670): macrolide export ATP-binding/permease protein MacB [K05685; EC 7.6.2.-]

## Compounds on the reference map, across all species
Orthophosphate; L-Glutamate; D-Glucose; Heme; Manganese; Glycine; Zinc cation; L-Alanine; L-Lysine; L-Aspartate; Glutathione; Sulfate; L-Arginine; L-Glutamine; L-Serine; Copper; L-Ornithine; L-Phenylalanine; Urea; Nitrite; Sucrose; sn-Glycerol 3-phosphate; D-Fructose; Oligopeptide; Dipeptide; Choline; Glycerol; Biotin; D-Ribose; L-Leucine; Putrescine; L-Histidine; myo-Inositol; N-Acetyl-D-glucosamine; L-Proline; L-Amino acid; D-Mannose; Cobalt ion; D-Xylose; L-Valine; Cellobiose; L-Threonine; Maltose; Adenosine; Lactose; Nitrate; Taurine; Riboflavin; L-Arabinose; HCO3-; Nickel; Inosine; Uridine; Spermidine; Thiosulfate; Deoxyguanosine; D-Galacturonate; Lipopolysaccharide; Thiamine; Xylitol; Guanosine; Mannitol; L-Isoleucine; 5-Aminolevulinate; Pectate; Cytidine; Carnitine; L-Cystine; Raffinose; Erythritol; Deoxyuridine; Deoxyadenosine; Betaine; D-Sorbitol; D-Methionine; Phospholipid; Deoxycytidine; Choline sulfate; Cyclomaltodextrin; alpha,alpha-Trehalose; Orthophosphoric monoester; Hydroxyproline; Inositol 1-phosphate; 4-Trimethylammoniobutanoate; 4-Amino-5-hydroxymethyl-2-methylpyrimidine; Sodium cation; Cyanate; D-Allose; Phthalate; Xylobiose; Bacitracin; Chitobiose; Nopaline; D-Rhamnose; Xanthosine; Lipoprotein; Maltotriose; Maltodextrin; Oleandomycin; Isomaltotriose; Digalacturonate; 2-Aminoethylphosphonate; Galactose oligosaccharide; Methyl beta-D-galactoside; (E)-4-(Trimethylammonio)but-2-enoate; Octopine; Ciprofloxacin; Melibiose; Deoxyinosine; Vitamin B12; Fe(III)hydroxamate; Fe(III)dicitrate; Fe-enterobactin; Molybdate; Norfloxacin; Capsular polysaccharide; Lipo-oligosaccharide; Teichoic acid; Hemine; Sparfloxacin; Moxifloxacin; Polymyxin B; Colistin sulfate; Fe2+; Fe3+; Alkanesulfonate; Coelichelin; AI-2; Mannopine; Nickel(2+); N-Formyl-4-amino-5-aminomethyl-2-methylpyrimidine; alpha-1,5-L-Arabinobiose; alpha-1,5-L-Arabinotriose; alpha-1,5-L-Arabinotetraose; Aldotetraouronic acid; Tungstate; D-Galactofuranose; S-Methyl-L-cysteine; Maltotetraose

Name of this pathway: ABC transporters - Desulfosarcina widdelii
KEGG pathway dwd02010
Class: Environmental Information Processing > Membrane transport

The ATP-binding cassette (ABC) transporters form one of the largest known protein families, and are widespread in bacteria, archaea, and eukaryotes. They couple ATP hydrolysis to active transport of a wide variety of substrates such as ions, sugars, lipids, sterols, peptides, proteins, and drugs. The structure of a prokaryotic ABC transporter usually consists of three components; typically two integral membrane proteins each having six transmembrane segments, two peripheral proteins that bind and hydrolyze ATP, and a periplasmic (or lipoprotein) substrate-binding protein. Many of the genes for the three components form operons as in fact observed in many bacterial and archaeal genomes. On the other hand, in a typical eukaryotic ABC transporter, the membrane spanning protein and the ATP-binding protein are fused, forming a multi-domain protein with the membrane-spanning domain (MSD) and the nucleotide-binding domain (NBD).
